Bacterial cellulose biosynthesis in Burkholderia mayonis

Class: Glycan metabolism. Proteins placed by automatic annotation (unreviewed entries).

Member: cellulose synthase (UDP-forming) (EC 2.4.1.12). Genes: WS70_25145 (A0A1B4FMX9)
  [(1->4)-beta-D-glucosyl](n) + UDP-alpha-D-glucose = [(1->4)-beta-D-glucosyl](n+1) + UDP + H(+) [RHEA:19929]
Other members. Genes: WS70_25165 (A0A1B4FMY1), WS70_25175 (A0A1B4FMY3)
